Organism: Pontibacter oryzae. Proteins placed by automatic annotation (unreviewed entries).

Member: UDP-3-O-(3-hydroxymyristoyl)glucosamine N-acyltransferase (EC 2.3.1.191). Genes: lpxD (D1627_02775, A0A399SHP1)
  a UDP-3-O-[(3R)-3-hydroxyacyl]-alpha-D-glucosamine + a (3R)-hydroxyacyl-[ACP] = a UDP-2-N,3-O-bis[(3R)-3-hydroxyacyl]-alpha-D-glucosamine + holo-[ACP] + H(+) [RHEA:53836]

Pathway: LPS lipid A biosynthesis (bacterial outer membrane biogenesis) in Pontibacter oryzae.
